Organism: Thecamonas trahens ATCC 50062. Proteins placed by automatic annotation (unreviewed entries).

Other members. Genes: AMSG_10933 (A0A0L0DSU5)

Pathway: peptidoglycan biosynthesis (cell wall biogenesis) in Thecamonas trahens ATCC 50062.
